A KEGG organism pathway
Organism: Coccinella septempunctata (seven-spotted ladybird) (Eukaryotes > Animals > Insects > Coleoptera)
Derived from the reference map by orthology, which does not show that the pathway is active here.

## Interactions and regulation (reference wiring, genes placed by orthology)
* por activates Wnt6 group (Wnt6, Wnt2, Wnt4, Wnt10, wg, 123306506 [WNT4], 123308462 [WNT5], 123319471 [WNT8], 123310668 [WNT11]).
* Wnt6 group activates fz/123316483 [FZD4]/123322851 [FZD5_8] and arr.
* arr binds fz/123316483 [FZD4]/123322851 [FZD5_8].
* fz/123316483 [FZD4]/123322851 [FZD5_8] acts indirectly on dsh.
* dsh inhibits 123310151 [GSK3B].
* dsh binds CkIIbeta group (CkIIbeta, 123320379 [CSNK2A], 123322014 [CSNK2A], 123316498 [CSNK2A]).
* 123310151 [GSK3B] inhibits 123313171 [CTNNB1]/123321497 [CTNNB1] by phosphorylation.
* 123313171 [CTNNB1]/123321497 [CTNNB1] activates pan.
* pan induces expression of Myc, Jra and 123309437 [CCND2]/123309663 [CCND2].
* Pka-C1/123312329 [PKA]/123319410 [PKA] binds 123306775 [PSEN1].
* Pka-C1/123312329 [PKA]/123319410 [PKA] inhibits 123310151 [GSK3B].
* Pka-C1/123312329 [PKA]/123319410 [PKA] phosphorylates 123313171 [CTNNB1]/123321497 [CTNNB1].
* 123306775 [PSEN1] activates 123313171 [CTNNB1]/123321497 [CTNNB1].
* CkIalpha binds Axn and 123313171 [CTNNB1]/123321497 [CTNNB1].
* Axn binds 123316421 [CSNK1E], dsh, 123310151 [GSK3B], 123315994 [APC]/123316016 [APC] and 123313171 [CTNNB1]/123321497 [CTNNB1].
* 123315994 [APC]/123316016 [APC] binds 123313171 [CTNNB1]/123321497 [CTNNB1] and dsh.
* Tak1 phosphorylates nmo.
* nmo inhibits pan by phosphorylation.
* pont binds pan and 123313171 [CTNNB1]/123321497 [CTNNB1].
* Med activates pan.
* nej binds pan.
* shf inhibits Wnt6 group.
* 123314260 [BAMBI] activates arr and fz/123316483 [FZD4]/123322851 [FZD5_8] by binding.
* 123314260 [BAMBI] activates dsh.
* 123315918 [APCDD1] inhibits Wnt6 group and arr.
* 123321856 [NKD] activates dsh.
* 123321856 [NKD] inhibits dsh.
* dsh acts indirectly on Rac1/Mtl/123312511 [RAC1].
* dsh binds Vang and 123307744 [PRICKLE].
* 123307744 [PRICKLE] binds Vang.
* Rac1/Mtl/123312511 [RAC1] activates bsk.
* 123315994 [APC]/123316016 [APC] binds 123307311 [SKP1] group (123307311 [SKP1], 123309269 [SKP1], 123318395 [SKP1], 123319047 [SKP1], 123319302 [SKP1], 123319409 [SKP1]).
* 123307311 [SKP1] group binds ebi.
* ebi binds 123315994 [APC]/123316016 [APC].
* ebi ubiquitinates 123313171 [CTNNB1]/123321497 [CTNNB1].
* 123311782 [SIAH1] group (123311782 [SIAH1], 123321466 [SIAH1], 123322771 [SIAH1], 123306749 [SIAH1], 123306846 [SIAH1], 123315002 [SIAH1], 123315544 [SIAH1], 123315546 [SIAH1], 123315547 [SIAH1], 123315556 [SIAH1], 123308770 [SIAH1], 123308772 [SIAH1], 123316558 [SIAH1], 123316887 [SIAH1], 123316888 [SIAH1], 123317076 [SIAH1], 123311247 [SIAH1]) binds 123313613 [CACYBP]/123315111 [CACYBP] and 123313171 [CTNNB1]/123321497 [CTNNB1].
* 123313613 [CACYBP]/123315111 [CACYBP] binds 123307311 [SKP1] group.
* slmb ubiquitinates 123313171 [CTNNB1]/123321497 [CTNNB1].
* slmb binds 123307311 [SKP1] group.
* 123307311 [SKP1] group binds 123306750 [CUL1].
* 123306750 [CUL1] binds Roc1a.
* CtBP inhibits pan.
* gro/123315813 [GRO] inhibits pan.
* p120ctn inhibits pan.
* Rho1/123320301 [RHOA] acts indirectly on bsk.
* Rho1/123320301 [RHOA] dissociates from DAAM.
* DAAM binds dsh.
* 123310668 [WNT11] activates fz/123316483 [FZD4]/123322851 [FZD5_8].
* fz/123316483 [FZD4]/123322851 [FZD5_8] binds 123320216 [ROR1]/123310974 [ROR1] and 123322169 [RYK]/123322171 [RYK].
* 123308462 [WNT5] activates fz/123316483 [FZD4]/123322851 [FZD5_8].
* fz/123316483 [FZD4]/123322851 [FZD5_8] acts indirectly on Plc21C/norpA.
* Plc21C/norpA is linked to CaMKII/123318283 [CAMK2], 123307787 [PPP3C]/123309557 [PPP3R] and 123313277 [PRKCA] via Calcium cation.

## Genes
* por (123321148): protein-serine O-palmitoleoyltransferase porcupine [K00181; EC 2.3.1.250]
* wg (123311305): protein Wnt-1 isoform X1 [K03209]
* 123306506: protein Wnt-1-like isoform X1 [K00408]
* 123308462: protein Wnt-5b-like [K00444]
* Wnt6 (123312318): protein Wnt-6 [K00445]
* Wnt2 (123306825): protein Wnt-7b [K00572]
* 123319471: protein Wnt-8b-like [K00714]
* Wnt4 (123311896): protein Wnt-4 [K01064]
* Wnt10 (123310945): protein Wnt-10a [K01357]
* 123310668: protein Wnt-11b-1-like [K01384]
* shf (123321267): protein shifted isoform X1 [K01691]
* rk (123310171): lutropin-choriogonadotropic hormone receptor isoform X1 [K08399]
* fz (123310710): frizzled-7-B [K02432]
* 123316483: frizzled-4-like [K02354]
* 123322851: frizzled-2 [K02375]
* arr (123310500): low-density lipoprotein receptor-related protein 6 [K03068]
* 123314260: BMP and activin membrane-bound inhibitor homolog [K10162]
* 123315918: protein APCDD1-like [K25812]
* 123316421: casein kinase I isoform X1 [K08960; EC 2.7.11.1]
* dsh (123319890): segment polarity protein dishevelled homolog DVL-3 [K02353]
* 123320379: casein kinase II subunit alpha-like [K03097; EC 2.7.11.1]
* 123322014: casein kinase II subunit alpha isoform X1 [K03097; EC 2.7.11.1]
* 123316498: casein kinase II subunit alpha-like isoform X1 [K03097; EC 2.7.11.1]
* CkIIbeta (123315409): casein kinase II subunit beta [K03115]
* 123321856: protein naked cuticle homolog [K03213]
* 123310151: glycogen synthase kinase-3 beta-like isoform X1 [K03083; EC 2.7.11.26]
* 123313171: armadillo segment polarity protein-like [K02105]
* 123321497: armadillo segment polarity protein-like isoform X1 [K02105]
* Axn (123316559): axin isoform X1 [K02157]
* 123315994: adenomatous polyposis coli homolog [K02085]
* 123316016: adenomatous polyposis coli protein-like [K02085]
* CkIalpha (123313350): casein kinase I isoform X1 [K08957; EC 2.7.11.1]
* pan (123323004): protein pangolin, isoforms A/H/I/S isoform X1 [K04491]
* 123314879: colorectal mutant cancer protein isoform X1 [K26734]
* CtBP (123313043): C-terminal-binding protein isoform X1 [K04496; EC 1.1.1.428]
* 123315813: protein groucho-like isoform X1 [K04497]
* gro (123318776): protein groucho isoform X1 [K04497]
* p120ctn (123321827): catenin delta-2 isoform X1 [K23491]
* nej (123310457): CREB-binding protein isoform X1 [K04498; EC 2.3.1.48]
* pont (123313123): ruvB-like helicase 1 [K04499; EC 5.6.2.4]
* Med (123307224): mothers against decapentaplegic homolog 4 [K04501]
* Tak1 (123317335): mitogen-activated protein kinase kinase kinase 7 [K04427; EC 2.7.11.25]
* nmo (123313162): serine/threonine-protein kinase NLK isoform X1 [K04468; EC 2.7.11.24]
* Myc (123308636): transcriptional regulator Myc-2 [K04377]
* Jra (123316336): transcription factor AP-1 [K04448]
* 123309437: G1/S-specific cyclin-D2-like [K10151]
* 123309663: G1/S-specific cyclin-D2-like [K10151]
* 123306775: presenilin homolog [K04505; EC 3.4.23.-]
* 123312329: cAMP-dependent protein kinase catalytic subunit alpha-like [K04345; EC 2.7.11.11]
* Pka-C1 (123315259): cAMP-dependent protein kinase catalytic subunit 1 [K04345; EC 2.7.11.11]
* 123319410: cAMP-dependent protein kinase catalytic subunit 1-like [K04345; EC 2.7.11.11]
* 123311782: E3 ubiquitin-protein ligase SIAH1-like [K04506; EC 2.3.2.27]
* 123321466: E3 ubiquitin-protein ligase SIAH1A-like [K04506; EC 2.3.2.27]
* 123322771: uncharacterized protein LOC123322771 [K04506; EC 2.3.2.27]
* 123306749: uncharacterized protein LOC123306749 [K04506; EC 2.3.2.27]
* 123306846: E3 ubiquitin-protein ligase siah2-like [K04506; EC 2.3.2.27]
* 123315002: uncharacterized protein LOC123315002 [K04506; EC 2.3.2.27]
* 123315544: uncharacterized protein LOC123315544 [K04506; EC 2.3.2.27]
* 123315546: uncharacterized protein LOC123315546 [K04506; EC 2.3.2.27]
* 123315547: uncharacterized protein LOC123315547 isoform X1 [K04506; EC 2.3.2.27]
* 123315556: uncharacterized protein LOC123315556 [K04506; EC 2.3.2.27]
* 123308770: uncharacterized protein LOC123308770 isoform X1 [K04506; EC 2.3.2.27]
* 123308772: uncharacterized protein LOC123308772 [K04506; EC 2.3.2.27]
* 123316558: putative E3 ubiquitin-protein ligase SINAT1 [K04506; EC 2.3.2.27]
* 123316887: E3 ubiquitin-protein ligase SIAH1A-like [K04506; EC 2.3.2.27]
* 123316888: uncharacterized protein LOC123316888 [K04506; EC 2.3.2.27]
* 123317076: uncharacterized protein LOC123317076 [K04506; EC 2.3.2.27]
* 123311247: probable E3 ubiquitin-protein ligase sinah [K04506; EC 2.3.2.27]
* 123313613: calcyclin-binding protein-like [K04507]
* 123315111: calcyclin-binding protein-like [K04507]
* 123307311: S-phase kinase-associated protein 1-like [K03094]
* 123309269: S-phase kinase-associated protein 1 [K03094]
* 123318395: uncharacterized protein LOC123318395 [K03094]
* 123319047: S-phase kinase-associated protein 1-like [K03094]
* 123319302: S-phase kinase-associated protein 1-like [K03094]
* 123319409: S-phase kinase-associated protein 1-like [K03094]
* ebi (123312394): F-box-like/WD repeat-containing protein TBL1XR1 [K04508]
* slmb (123318954): F-box/WD repeat-containing protein 1A [K03362]
* 123306750: cullin-1 [K03347]
* Roc1a (123309188): RING-box protein 1 [K03868; EC 2.3.2.32]
* 123320216: tyrosine-protein kinase transmembrane receptor Ror-like isoform X1 [K05122; EC 2.7.10.1]
* 123310974: BDNF/NT-3 growth factors receptor-like isoform X1 [K05122; EC 2.7.10.1]
* 123322169: tyrosine-protein kinase Dnt-like [K05128; EC 2.7.10.1]
* 123322171: tyrosine-protein kinase Drl-like [K05128; EC 2.7.10.1]
* Vang (123318612): vang-like protein 1 [K04510]
* 123307744: protein espinas-like isoform X1 [K04511]
* DAAM (123309177): disheveled-associated activator of morphogenesis 1 isoform X1 [K04512]
* 123320301: rho-related GTP-binding protein RhoC-like [K04513]
* Rho1 (123307672): ras-like GTP-binding protein Rho1 [K04513]
* 123312511: ras-like GTP-binding protein RhoL isoform X1 [K04392]
* Rac1 (123322373): ras-related protein Rac1 [K04392]
* Mtl (123315442): ras-related C3 botulinum toxin substrate 1 [K04392]
* bsk (123316810): stress-activated protein kinase JNK isoform X1 [K04440; EC 2.7.11.24]
* Plc21C (123309406): 1-phosphatidylinositol 4,5-bisphosphate phosphodiesterase classes I and II isoform X1 [K05858; EC 3.1.4.11]
* norpA (123309455): 1-phosphatidylinositol 4,5-bisphosphate phosphodiesterase [K05858; EC 3.1.4.11]
* CaMKII (123322932): calcium/calmodulin-dependent protein kinase type II alpha chain isoform X5 [K04515; EC 2.7.11.17]
* 123318283: calcium/calmodulin-dependent protein kinase type II subunit alpha-like [K04515; EC 2.7.11.17]
* 123307787: serine/threonine-protein phosphatase 2B catalytic subunit 3-like [K04348; EC 3.1.3.16]
* 123309557: calcineurin subunit B type 2 [K06268]
* 123313277: protein kinase C, brain isozyme-like [K02677; EC 2.7.11.13]

The pathway described above: Wnt signaling pathway - Coccinella septempunctata (seven-spotted ladybird)
KEGG pathway cset04310
Class: Environmental Information Processing > Signal transduction

Wnt proteins are secreted morphogens that are required for basic developmental processes, such as cell-fate specification, progenitor-cell proliferation and the control of asymmetric cell division, in many different species and organs. There are at least three different Wnt pathways: the canonical pathway, the planar cell polarity (PCP) pathway and the Wnt/Ca2+ pathway. In the canonical Wnt pathway, the major effect of Wnt ligand binding to its receptor is the stabilization of cytoplasmic beta-catenin through inhibition of the bea-catenin degradation complex. Beta-catenin is then free to enter the nucleus and activate Wnt-regulated genes through its interaction with TCF (T-cell factor) family transcription factors and concomitant recruitment of coactivators. Planar cell polarity (PCP) signaling leads to the activation of the small GTPases RHOA (RAS homologue gene-family member A) and RAC1, which activate the stress kinase JNK (Jun N-terminal kinase) and ROCK (RHO-associated coiled-coil-containing protein kinase 1) and leads to remodelling of the cytoskeleton and changes in cell adhesion and motility. WNT-Ca2+ signalling is mediated through G proteins and phospholipases and leads to transient increases in cytoplasmic free calcium that subsequently activate the kinase PKC (protein kinase C) and CAMKII (calcium calmodulin mediated kinase II) and the phosphatase calcineurin.
